A KEGG organism pathway
Organism: Oenanthe melanoleuca (Eastern black-eared wheatear) (Eukaryotes > Animals > Birds > Passeriformes)
The steps and any description are KEGG's general ones. This genome's genes are matched to them by orthology.

Interactions and regulation (reference wiring, genes placed by orthology):
  Key: -> activation, -| inhibition, => induced expression, =| repressed expression, --- binding, -+- dissociation, ..> indirect effect, -/- lost interaction, ... state change.
  the complex of IGF1R + INS -> IRS1/IRS2/IRS4
  the complex of IGF1R + INS -> HRAS group (HRAS, KRAS, NRAS, MRAS, RRAS2) (indirect effect)
  IRS1/IRS2/IRS4 -> PIK3CA group (PIK3CA, PIK3CB, PIK3CD, PIK3R3, PIK3R2, PIK3R1)
  PIK3CA group -> Phosphatidylinositol-3,4,5-trisphosphate (phosphorylation)
  Phosphatidylinositol-3,4,5-trisphosphate -> 130266833 [PDPK1]
  130266833 [PDPK1] -> AKT3/AKT1/130262764 [AKT] (phosphorylation)
  AKT3/AKT1/130262764 [AKT] -| the complex of TSC2 + TSC1 (phosphorylation)
  the complex of TSC2 + TSC1 -| RHEB
  RHEB -> the complex of RPTOR + DEPTOR/130261457 [DEPTOR] + MTOR + MLST8
  the complex of RPTOR + DEPTOR/130261457 [DEPTOR] + MTOR + MLST8 -> IGBP1; RPS6KB2/RPS6KB1
  the complex of RPTOR + DEPTOR/130261457 [DEPTOR] + MTOR + MLST8 -| ULK1/ULK2; ATG13 (phosphorylation)
  RPS6KB2/RPS6KB1 -| IRS1/IRS2/IRS4 (indirect effect)
  IGBP1 -> PPP2CB/PPP2CA
  PPP2CB/PPP2CA -| ULK1/ULK2 (dephosphorylation)
  ULK1/ULK2 -> ATG2B; RB1CC1; ATG13; BECN1; AMBRA1; SMCR8 (phosphorylation)
  ULK1/ULK2 -> ATG14
  ULK1/ULK2 --- ATG101
  ATG13 -> ATG9B/ATG9A; ATG14; VMP1
  ATG13 --- RB1CC1; ATG101
  RB1CC1 -> ATG16L1
  VMP1 -> BECN1
  BECN1 -> NRBF2; PIK3C3
  NRBF2 -> PIK3C3
  PIK3C3 -> 1-Phosphatidyl-D-myo-inositol (phosphorylation)
  ATG14 -> NRBF2
  ATG14 --- BECN1
  ATG2B --- WIPI2 group (WIPI2, WIPI1, WDR45B, WDR45)
  WIPI2 group -> ATG16L1
  AMBRA1 -> BECN1 (phosphorylation)
  AMBRA1 -> TRAF6
  TRAF6 -> ULK1/ULK2 (ubiquitination)
  HRAS group -> 130266833 [PDPK1] (indirect effect)
  HRAS group -> RAF1
  RAF1 -> MAP2K1/MAP2K2 (phosphorylation)
  MAP2K1/MAP2K2 -> MAPK1 (phosphorylation)
  MAPK1 -> the complex of TSC2 + TSC1 (phosphorylation)
  PTEN -| Phosphatidylinositol-3,4,5-trisphosphate (dephosphorylation)
  DEPTOR/130261457 [DEPTOR] -| MTOR
  the complex of TBK1 + TANK -> SMCR8 (phosphorylation)
  the complex of C9orf72 + WDR41 + SMCR8 -> RAB8A/RAB39B
  RAB8A/RAB39B --- GDP
  RAB8A/RAB39B --- GTP
  RAB8A/RAB39B -> SQSTM1
  RAB1A -> C9orf72
  C9orf72 --- ULK1/ULK2; ATG13; RB1CC1
  HIF1A -> DDIT4; BNIP3 (indirect effect)
  BNIP3 -| RHEB; the complex of BCL2 + BCL2L1
  the complex of BCL2 + BCL2L1 -| BECN1
  DDIT4 -> the complex of TSC2 + TSC1
  PRKCD -> MAPK10/MAPK8/MAPK9
  MAPK10/MAPK8/MAPK9 -| the complex of BCL2 + BCL2L1 (phosphorylation)
  the complex of 130253039 [RRAGA_B] + RRAGD/RRAGC -> the complex of RPTOR + DEPTOR/130261457 [DEPTOR] + MTOR + MLST8
  MLST8 --- MTOR
  STK11 -> PRKAA2/PRKAA1 (phosphorylation)
  PRKAA2/PRKAA1 -> the complex of TSC2 + TSC1 (phosphorylation)
  PRKAA2/PRKAA1 -| RPTOR (phosphorylation)
  RPTOR --- MTOR
  CAMKK2 -> PRKAA2/PRKAA1 (phosphorylation)
  MAP3K7 -> PRKAA2/PRKAA1 (phosphorylation)
  PRKACB -| PRKAA2/PRKAA1; ULK1/ULK2; ATG13; GABARAPL1 group (GABARAPL1, GABARAPL2, MAP1LC3C, MAP1LC3B, MAP1LC3A) (phosphorylation)
  ITPR1 -| BECN1
  TP53INP2 -> VMP1; GABARAPL1 group
  STX17 -> ATG14
  SUPT20H -> ATG9B/ATG9A
  SH3GLB1 -> UVRAG; ATG9B/ATG9A
  UVRAG -| ATG14 (indirect effect)
  UVRAG -> RUBCN; BECN1
  RUBCN -| PIK3C3 (indirect effect)
  ERN2/ERN1 -> MAPK10/MAPK8/MAPK9 (indirect effect)
  EIF2AK3 phosphorylates EIF2S1
  EIF2AK4 phosphorylates EIF2S1
  DAPK2 group (DAPK2, DAPK3, DAPK1, 130262600 [DAPK]) -> BECN1 (phosphorylation)
  HMGB1 -> BECN1
  PIK3R4 -> PIK3C3
  MTMR3/MTMR4 -| 1-Phosphatidyl-1D-myo-inositol 3-phosphate (dephosphorylation)
  1-Phosphatidyl-1D-myo-inositol 3-phosphate -> WIPI2 group; ZFYVE1
  MTMR14 -| 1-Phosphatidyl-1D-myo-inositol 3-phosphate (dephosphorylation)
  ATG7 -> ATG12; GABARAPL1 group
  ATG12 --- ATG5
  ATG10 -> ATG12
  ATG16L1 --- the complex of ATG5 + ATG12
  RAB33B -> ATG16L1
  the complex of ATG12 + ATG5 + ATG16L1 -> ATG3
  the complex of ATG12 + ATG5 + ATG16L1 -> GABARAPL1 group (indirect effect)
  ATG3 -> GABARAPL1 group
  PRKCQ -> GABARAPL1 group (indirect effect)
  ATG4A/ATG4C/ATG4B -> GABARAPL1 group
  CFLAR -| ATG3
  Phosphatidylethanolamine --- GABARAPL1 group
  GABARAPL1 group --- SQSTM1 group (SQSTM1, NBR1, OPTN, TAX1BP1, WDFY3)
  SQSTM1 group --- UBA52 group (UBA52, RPS27A, UBC, 130259693 [UBB_C])
  STX17 --- SNAP29
  SNAP29 --- VAMP8
  YKT6 --- SNAP29
  SNAP29 --- STX7
  GABARAPL1 group --- EPG5; PLEKHM1; VPS11 group (VPS11, VPS16, VPS18, VPS33A, VPS39, VPS41); BIRC6; GORASP2/GORASP1
  EPG5 --- RAB7A/RAB7B
  GORASP2/GORASP1 --- LAMP2/LAMP1
  VPS11 group --- RAB7A/RAB7B
  PLEKHM1 --- RAB7A/RAB7B

Genes:
  PIK3C3 (130264983): phosphatidylinositol 3-kinase catalytic subunit type 3 [K00914; EC 2.7.1.137]
  PIK3CA (130256737): phosphatidylinositol 4,5-bisphosphate 3-kinase catalytic subunit alpha isoform [K00922; EC 2.7.1.153]
  PIK3CB (130256770): LOW QUALITY PROTEIN: phosphatidylinositol 4,5-bisphosphate 3-kinase catalytic subunit beta isoform [K00922; EC 2.7.1.153]
  PIK3CD (130261585): phosphatidylinositol 4,5-bisphosphate 3-kinase catalytic subunit delta isoform isoform X1 [K00922; EC 2.7.1.153]
  PTEN (130255141): phosphatidylinositol 3,4,5-trisphosphate 3-phosphatase and dual-specificity protein phosphatase PTEN [K01110; EC 3.1.3.16, 3.1.3.48, 3.1.3.67]
  CTSB (130250789): cathepsin B [K01363; EC 3.4.22.1]
  CTSL (130265283): procathepsin L [K01365; EC 3.4.22.15]
  CTSD (130253940): cathepsin D [K01379; EC 3.4.23.5]
  BCL2 (130249137): apoptosis regulator Bcl-2 [K02161]
  PIK3R3 (130256118): phosphatidylinositol 3-kinase regulatory subunit gamma isoform X1 [K02649]
  PIK3R2 (130264528): phosphatidylinositol 3-kinase regulatory subunit beta [K02649]
  PIK3R1 (130265049): phosphatidylinositol 3-kinase regulatory subunit alpha isoform X1 [K02649]
  HRAS (130253414): GTPase HRas [K02833]
  UBA52 (130264467): ubiquitin-large subunit ribosomal protein L40e [K02927]
  RPS27A (130251159): ubiquitin-small subunit ribosomal protein S27Ae [K02977]
  TRAF6 (130253546): TNF receptor-associated factor 6 [K03175; EC 2.3.2.27]
  EIF2S1 (130253857): eukaryotic translation initiation factor 2 subunit 1 [K03237]
  PRKACB (130256113): cAMP-dependent protein kinase catalytic subunit beta isoform X1 [K04345; EC 2.7.11.11]
  RAF1 (130258126): RAF proto-oncogene serine/threonine-protein kinase isoform X1 [K04366; EC 2.7.11.1]
  MAP2K1 (130257462): dual specificity mitogen-activated protein kinase kinase 1 [K04368; EC 2.7.12.2]
  MAP2K2 (130264419): dual specificity mitogen-activated protein kinase kinase 2 [K04369; EC 2.7.12.2]
  MAPK1 (130259590): mitogen-activated protein kinase 1 [K04371; EC 2.7.11.24]
  PPP2CB (130252394): serine/threonine-protein phosphatase 2A catalytic subunit beta isoform [K04382; EC 3.1.3.16]
  PPP2CA (130258941): serine/threonine-protein phosphatase 2A catalytic subunit alpha isoform [K04382; EC 3.1.3.16]
  MAP3K7 (130251001): mitogen-activated protein kinase kinase kinase 7 isoform X1 [K04427; EC 2.7.11.25]
  MAPK10 (130252708): mitogen-activated protein kinase 10 isoform X1 [K04440; EC 2.7.11.24]
  MAPK8 (130254720): mitogen-activated protein kinase 8 isoform X1 [K04440; EC 2.7.11.24]
  MAPK9 (130258632): mitogen-activated protein kinase 9 isoform X1 [K04440; EC 2.7.11.24]
  AKT3 (130250549): RAC-gamma serine/threonine-protein kinase isoform X1 [K04456; EC 2.7.11.1]
  AKT1 (130254114): RAC-alpha serine/threonine-protein kinase [K04456; EC 2.7.11.1]
  130262764: RAC-beta serine/threonine-protein kinase-like isoform X1 [K04456; EC 2.7.11.1]
  INS (130254012): insulin [K04526]
  BCL2L1 (130261540): bcl-2-like protein 1 [K04570]
  RPS6KB2 (130254035): ribosomal protein S6 kinase beta-2 isoform X1 [K04688; EC 2.7.11.1]
  RPS6KB1 (130260996): ribosomal protein S6 kinase beta-1 isoform X1 [K04688; EC 2.7.11.1]
  CFLAR (130255260): CASP8 and FADD-like apoptosis regulator [K04724]
  ITPR1 (130258144): inositol 1,4,5-trisphosphate receptor type 1 isoform X1 [K04958]
  IGF1R (130257330): insulin-like growth factor 1 receptor isoform X1 [K05087; EC 2.7.10.1]
  TBK1 (130267074): serine/threonine-protein kinase TBK1 isoform X1 [K05410; EC 2.7.11.10]
  PRKCD (130258495): protein kinase C delta type isoform X1 [K06068; EC 2.7.11.13]
  130266833: 3-phosphoinositide-dependent protein kinase 1-like [K06276; EC 2.7.11.1]
  LAMP2 (130253139): lysosome-associated membrane glycoprotein 2 isoform X1 [K06528]
  LAMP1 (130258642): lysosome-associated membrane glycoprotein 1 [K06528]
  IRS2 (130252108): insulin receptor substrate 2 [K07187]
  IRS4 (130253226): insulin receptor substrate 2 [K07187]
  PRKAA2 (130256166): 5'-AMP-activated protein kinase catalytic subunit alpha-2 [K07198; EC 2.7.11.31]
  PRKAA1 (130265492): LOW QUALITY PROTEIN: 5'-AMP-activated protein kinase catalytic subunit alpha-1 [K07198; EC 2.7.11.31]
  MTOR (130261695): serine/threonine-protein kinase mTOR isoform X1 [K07203; EC 2.7.11.1]
  RPTOR (130260554): regulatory-associated protein of mTOR [K07204]
  TSC1 (130260075): tuberous sclerosis 1 [K07206]
  TSC2 (130259507): tuberin isoform X1 [K07207]
  RHEB (130266549): Ras homolog enriched in brain [K07208]
  STK11 (130264344): serine/threonine-protein kinase STK11 [K07298; EC 2.7.11.1]
  CAMKK2 (130259708): calcium/calmodulin-dependent protein kinase kinase 2 isoform X1 [K07359; EC 2.7.11.17]
  KRAS (130248575): GTPase KRas isoform X1 [K07827]
  NRAS (130263584): GTPase NRas [K07828]
  RRAS2 (130253986): Ras-related protein R-Ras2 [K07830]
  MRAS (130255612): Ras-related protein M-Ras [K07831]
  RAB1A (130250681): ras-related protein Rab-1A [K07874]
  RAB7A (130258420): ras-related protein Rab-7a [K07897; EC 3.6.5.2]
  RAB7B (130263568): ras-related protein Rab-7b isoform X1 [K07898]
  RAB8A (130264507): ras-related protein Rab-8A [K07901]
  RAB33B (130252464): ras-related protein Rab-33B [K07920]
  RAB39B (130253234): ras-related protein Rab-39B [K07925]
  MLST8 (130259071): target of rapamycin complex subunit LST8 [K08266]
  HIF1A (130253723): hypoxia-inducible factor 1-alpha [K08268]
  ULK2 (130260804): serine/threonine-protein kinase ULK2 [K08269; EC 2.7.11.1]
  DDIT4 (130255197): DNA-damage-inducible transcript 4 [K08270]
  ATG13 (130253753): autophagy-related protein 13 isoform X1 [K08331]
  PIK3R4 (130249682): phosphoinositide 3-kinase regulatory subunit 4 [K08333; EC 2.7.11.1]
  BECN1 (130263975): beclin-1 [K08334]
  ATG12 (130264677): ubiquitin-like protein ATG12 [K08336]
  ATG7 (130258201): ubiquitin-like modifier-activating enzyme ATG7 isoform X1 [K08337]
  ATG5 (130250699): autophagy protein 5 isoform X1 [K08339]
  GABARAPL1 (130261472): gamma-aminobutyric acid receptor-associated protein-like 1 [K08341]
  GABARAPL2 (130266761): gamma-aminobutyric acid receptor-associated protein-like 2 [K08341]
  ATG4A (130253229): cysteine protease ATG4A isoform X1 [K08342; EC 3.4.22.-]
  ATG4C (130256436): cysteine protease ATG4C [K08342; EC 3.4.22.-]
  ATG4B (130256593): cysteine protease ATG4B [K08342; EC 3.4.22.-]
  ATG3 (130257515): ubiquitin-like-conjugating enzyme ATG3 [K08343]
  STX7 (130251226): syntaxin-7 isoform X1 [K08488]
  STX17 (130249757): syntaxin-17 isoform X1 [K08491]
  SNAP29 (130259605): synaptosomal-associated protein 29 isoform X1 [K08509]
  VAMP8 (130261880): vesicle-associated membrane protein 8 [K08512]
  YKT6 (130261874): synaptobrevin homolog YKT6 [K08516]
  130259693: ubiquitin B/C [K08770]
  UBC (130266861): ubiquitin B/C [K08770]
  DAPK2 (130257350): death-associated protein kinase 2 isoform X1 [K08803; EC 2.7.11.1]
  130262600: death-associated protein kinase 2-like isoform X1 [K08803; EC 2.7.11.1]
  DAPK3 (130264417): death-associated protein kinase 3 [K08803; EC 2.7.11.1]
  DAPK1 (130265284): death-associated protein kinase 1 isoform X1 [K08803; EC 2.7.11.1]
  ERN2 (130259312): serine/threonine-protein kinase/endoribonuclease IRE2 isoform X1 [K08852; EC 2.7.11.1, 3.1.26.-]
  ERN1 (130260397): serine/threonine-protein kinase/endoribonuclease IRE1 [K08852; EC 2.7.11.1, 3.1.26.-]
  EIF2AK3 (130252489): eukaryotic translation initiation factor 2-alpha kinase 3 [K08860; EC 2.7.11.1]
  MAP1LC3C (130250540): microtubule-associated proteins 1A/1B light chain 3C isoform X1 [K10435]
  MAP1LC3B (130257960): microtubule-associated proteins 1A/1B light chain 3B [K10435]
  MAP1LC3A (130261206): microtubule-associated proteins 1A/1B light chain 3A isoform X1 [K10435]
  BIRC6 (130250629): baculoviral IAP repeat-containing protein 6 isoform X1 [K10586; EC 2.3.2.23]
  HMGB1 (130257790): high mobility group protein B1 [K10802]
  SH3GLB1 (130256482): endophilin-B1 isoform X1 [K11248]
  TANK (130255656): TRAF family member-associated NF-kappa-B activator [K12650]
  SQSTM1 (130258592): sequestosome-1 isoform X1 [K14381]
  BNIP3 (130254710): BCL2/adenovirus E1B 19 kDa protein-interacting protein 3 isoform X1 [K15464]
  IRS1 (130256705): insulin receptor substrate 1 [K16172]
  130253039: Ras-related GTP-binding protein A/B [K16185]
  RRAGD (130251123): Ras-related GTP-binding protein C/D [K16186]
  RRAGC (130262196): Ras-related GTP-binding protein C/D [K16186]
  EIF2AK4 (130253809): eIF-2-alpha kinase GCN2 isoform X1 [K16196; EC 2.7.11.1]
  RB1CC1 (130249322): RB1-inducible coiled-coil protein 1 isoform X1 [K17589]
  ZFYVE1 (130254394): zinc finger FYVE domain-containing protein 1 [K17603]
  IGBP1 (130253173): immunoglobulin-binding protein 1 [K17606]
  ATG10 (130265144): ubiquitin-like-conjugating enzyme ATG10 isoform X1 [K17888]
  ATG14 (130253714): beclin 1-associated autophagy-related key regulator [K17889]
  ATG16L1 (130256815): autophagy-related protein 16-1 isoform X1 [K17890]
  ATG2B (130253562): autophagy-related protein 2 homolog B isoform X1 [K17906]
  ATG9B (130249116): autophagy-related protein 9B [K17907]
  ATG9A (130255328): autophagy-related protein 9A [K17907]
  WIPI2 (130259077): WD repeat domain phosphoinositide-interacting protein 2 isoform X1 [K17908]
  WIPI1 (130260353): WD repeat domain phosphoinositide-interacting protein 1 isoform X1 [K17908]
  AMBRA1 (130253757): LOW QUALITY PROTEIN: activating molecule in BECN1-regulated autophagy protein 1 [K17985]
  NBR1 (130264088): next to BRCA1 gene 1 protein isoform X1 [K17987]
  PRKCQ (130248292): protein kinase C theta type [K18052; EC 2.7.11.13]
  MTMR3 (130259925): myotubularin-related protein 3 isoform X1 [K18082; EC 3.1.3.48, 3.1.3.64, 3.1.3.95]
  MTMR4 (130260807): myotubularin-related protein 4 isoform X1 [K18082; EC 3.1.3.48, 3.1.3.64, 3.1.3.95]
  MTMR14 (130258393): myotubularin-related protein 14 isoform X1 [K18086; EC 3.1.3.64, 3.1.3.95]
  RUBCN (130256735): run domain Beclin-1-interacting and cysteine-rich domain-containing protein isoform X1 [K19330]
  ATG101 (130265778): autophagy-related protein 101 isoform X1 [K19730]
  OPTN (130265830): optineurin isoform X1 [K19946]
  VPS11 (130262411): vacuolar protein sorting-associated protein 11 homolog [K20179]
  VPS16 (130252109): vacuolar protein sorting-associated protein 16 homolog isoform X1 [K20180]
  VPS18 (130254133): vacuolar protein sorting-associated protein 18 homolog [K20181]
  VPS33A (130259536): vacuolar protein sorting-associated protein 33A [K20182]
  VPS39 (130254054): vam6/Vps39-like protein isoform X1 [K20183]
  VPS41 (130249229): vacuolar protein sorting-associated protein 41 homolog isoform X1 [K20184]
  DEPTOR (130249873): DEP domain-containing mTOR-interacting protein [K20402]
  130261457: DEP domain-containing mTOR-interacting protein-like isoform X1 [K20402]
  SUPT20H (130260664): transcription factor SPT20 homolog [K21245]
  NRBF2 (130254768): nuclear receptor-binding factor 2 isoform X1 [K21246]
  TP53INP2 (130261143): tumor protein p53-inducible nuclear protein 2 [K21247]
  VMP1 (130261056): vacuole membrane protein 1 [K21248]
  UVRAG (130255643): UV radiation resistance-associated gene protein [K21249]
  TAX1BP1 (130248733): tax1-binding protein 1 isoform X1 [K21347]
  ULK1 (130259750): serine/threonine-protein kinase ULK1 isoform X1 [K21357; EC 2.7.11.1]
  WDFY3 (130252301): WD repeat and FYVE domain-containing protein 3 isoform X1 [K22262]
  WDR45B (130260511): WD repeat domain phosphoinositide-interacting protein 3 [K22991]
  WDR45 (130266167): WD repeat domain phosphoinositide-interacting protein 4 [K22991]
  PLEKHM1 (130264071): pleckstrin homology domain-containing family M member 1 isoform X1 [K23282]
  C9orf72 (130265086): guanine nucleotide exchange factor C9orf72 homolog [K23609]
  WDR41 (130264860): WD repeat-containing protein 41 [K23610]
  SMCR8 (130259260): guanine nucleotide exchange protein SMCR8 [K23611]
  EPG5 (130265184): ectopic P granules protein 5 homolog isoform X1 [K23883]
  GORASP2 (130255573): Golgi reassembly-stacking protein [K26797]
  GORASP1 (130266888): Golgi reassembly-stacking protein [K26797]

The pathway described above: Autophagy - animal - Oenanthe melanoleuca (Eastern black-eared wheatear)
KEGG pathway oma04140
Class: Cellular Processes > Transport and catabolism
